L-methionine biosynthesis via salvage pathway in Peribacillus cavernae

Class: Amino-acid biosynthesis. Proteins placed by automatic annotation (unreviewed entries).

Sub-pathway: S-methyl-5-thio-alpha-D-ribose 1-phosphate from S-methyl-5'-thioadenosine (hydrolase route)
Step 1 of 2: adenosylhomocysteine nucleosidase (EC 3.2.2.9); methylthioadenosine nucleosidase (EC 3.2.2.16). Genes: mtnN (ELQ35_00700, A0A433HWH4)
  S-methyl-5'-thioadenosine + H2O = 5-(methylsulfanyl)-D-ribose + adenine [RHEA:13617]
  5'-deoxyadenosine + H2O = 5-deoxy-D-ribose + adenine [RHEA:29859]
  S-adenosyl-L-homocysteine + H2O = S-(5-deoxy-D-ribos-5-yl)-L-homocysteine + adenine [RHEA:17805]
Step 2 of 2: S-methyl-5-thioribose kinase (EC 2.7.1.100). Genes: mtnK (ELQ35_00370, A0A433HW95)
  5-(methylsulfanyl)-D-ribose + ATP = 5-(methylsulfanyl)-alpha-D-ribose 1-phosphate + ADP + H(+) [RHEA:22312]

Sub-pathway: L-methionine from S-methyl-5-thio-alpha-D-ribose 1-phosphate
Step 1 of 6: S-methyl-5-thioribose-1-phosphate isomerase (EC 5.3.1.23). Genes: mtnA (ELQ35_00375, A0A3S1BC67)
  5-(methylsulfanyl)-alpha-D-ribose 1-phosphate = 5-(methylsulfanyl)-D-ribulose 1-phosphate [RHEA:19989]
Step 2 of 6: methylthioribulose 1-phosphate dehydratase (EC 4.2.1.109). Genes: mtnB (ELQ35_00350, A0A3S0U2C0)
  5-(methylsulfanyl)-D-ribulose 1-phosphate = 5-methylsulfanyl-2,3-dioxopentyl phosphate + H2O [RHEA:15549]
Step 3 of 6: 2,3-diketo-5-methylthiopentyl-1-phosphate enolase (EC 5.3.2.5). Genes: mtnW (ELQ35_00360, A0A433HWC5)
  5-methylsulfanyl-2,3-dioxopentyl phosphate = 2-hydroxy-5-methylsulfanyl-3-oxopent-1-enyl phosphate [RHEA:18769]
Step 4 of 6: 2-hydroxy-3-keto-5-methylthiopentenyl-1-phosphate phosphatase (EC 3.1.3.87). Genes: mtnX (ELQ35_00355, A0A3S0VTW7)
  2-hydroxy-5-methylsulfanyl-3-oxopent-1-enyl phosphate + H2O = 1,2-dihydroxy-5-(methylsulfanyl)pent-1-en-3-one + phosphate [RHEA:14481]
Step 5 of 6: acireductone dioxygenase (Fe(2+)-requiring) (EC 1.13.11.54); acireductone dioxygenase (Ni(2+)-requiring) (EC 1.13.11.53). Genes: mtnD (ELQ35_00345, A0A433HW84)
  1,2-dihydroxy-5-(methylsulfanyl)pent-1-en-3-one + O2 = 4-methylsulfanyl-2-oxobutanoate + formate + 2 H(+) [RHEA:24504]
  1,2-dihydroxy-5-(methylsulfanyl)pent-1-en-3-one + O2 = 3-(methylsulfanyl)propanoate + CO + formate + 2 H(+) [RHEA:14161]
